MapMan bin: RNA processing > organelle machinery > RNA modification > tRNA modification > GTPase (TrmE)
Species: Trochodendron aralioides
Database: MapMan bin assignment (PLAZA 5.0)
Identifier: 16.11.3.1.2
Parent bin: RNA processing > organelle machinery > RNA modification > tRNA modification

Genes assigned to this bin (1):
- TAR381G0980
